Regulation of TP53 Activity through Acetylation

Organism: Rattus norvegicus
Source: Reactome R-RNO-6804758; GO: regulation of signal transduction by p53 class mediator (GO:1901796)

Inferred computationally, by protein orthology, from the curated human pathway; names of forms and residue numbers follow that pathway's proteins.

PMID: 17189187, 23431171, 22682249, 17189186, 20660729, 20228809, 11099047, 25799988, 16839880

Part of: Regulation of TP53 Activity
Child pathways:
- PI5P Regulates TP53 Acetylation

Steps, following the curated links (steps without a link are placed after those that make their inputs):

1. BRD7 binds TP53 and EP300
p-S15,S20-TP53 Tetramer + EP300 + BRD7 => BRD7:p-S15,S20-TP53:EP300
Location: nucleoplasm
Where:
  p-S15,S20-TP53 Tetramer = complex of 4 p-S15,S20-TP53 (Tp53)
  p-S15,S20-TP53 (Tp53): with O-phospho-L-serine at 20, O-phospho-L-serine at 15
  BRD7:p-S15,S20-TP53:EP300 = complex of p-S15,S20-TP53 Tetramer, EP300, BRD7
PMID: 20228809, 20660729, 16839880
Follows, from another pathway: CHEK2 phosphorylates TP53 (in Regulation of TP53 Activity through Phosphorylation); CHEK1 phosphorylates TP53 (in Regulation of TP53 Activity through Phosphorylation); PLK3 phosphorylates TP53 (in Regulation of TP53 Activity through Phosphorylation)
Followed by: step 2

2. BRD7 promotes EP300-mediated acetylation of TP53
BRD7:p-S15,S20-TP53:EP300 + 4 Ac-CoA => BRD7:Ac-K382,p-S15,S20-TP53:EP300 + 4 CoA
Location: nucleoplasm
Enzyme or catalyst: BRD7:p-S15,S20-TP53:EP300, acetyltransferase activity (active unit: EP300) (EC 2.3.1)
Where:
  Ac-CoA = acetyl-CoA(4-)
  BRD7:Ac-K382,p-S15,S20-TP53:EP300 = complex of EP300, Ac-K382,p-S15,S20-TP53 Tetramer, BRD7
  Ac-K382,p-S15,S20-TP53 Tetramer = complex of 4 phospho-Ac-K382,p-S15,S20-TP53 (Tp53)
  phospho-Ac-K382,p-S15,S20-TP53 (Tp53): with O-phospho-L-serine at 15, O-phospho-L-serine at 20, N6-acetyl-L-lysine at 382
  CoA = coenzyme A(4-)
PMID: 20228809
Followed by: step 5

3. KAT6A and PML bind TP53
p-S15,S20-TP53 Tetramer + KAT6A:ING5:MEAF6:BRPF1,(2,3) + PML => KAT6A:ING5:MEAF6:BRPF1,(2,3):PML:p-S15,S20-TP53
Location: nucleoplasm
Inhibitors (-): Active AKT
Where:
  KAT6A:ING5:MEAF6:BRPF1,(2,3) = complex of KAT6A, ING5, BRPF1, (BRPF2, 3), MEAF6
  BRPF1, (BRPF2, 3) = any of BRPF1, BRD1, BRPF3
  KAT6A:ING5:MEAF6:BRPF1,(2,3):PML:p-S15,S20-TP53 = complex of p-S15,S20-TP53 Tetramer, KAT6A:ING5:MEAF6:BRPF1,(2,3), PML
  Active AKT = any of p-T308,S473-AKT1 (Akt1), Phospho-Akt2, Phospho-Akt3
  p-T308,S473-AKT1 (Akt1): with O-phospho-L-threonine at 308, O-phospho-L-serine at 473
  Phospho-Akt2: with O-phospho-L-threonine at 309, O-phospho-L-serine at 474
  Phospho-Akt3: with O-phospho-L-threonine at 305, O-phospho-L-serine at 472
PMID: 23431171, 18794358
Follows, from another pathway: CHEK2 phosphorylates TP53 (in Regulation of TP53 Activity through Phosphorylation); CHEK1 phosphorylates TP53 (in Regulation of TP53 Activity through Phosphorylation); PLK3 phosphorylates TP53 (in Regulation of TP53 Activity through Phosphorylation)
Followed by: step 4

4. KAT6A acetylates TP53
8 Ac-CoA + KAT6A:ING5:MEAF6:BRPF1,(2,3):PML:p-S15,S20-TP53 => KAT6A:ING5:MEAF6:BRPF1,(2,3):PML:Ac-K120,K382,p-S15,S20-TP53 Tetramer + 8 CoA
Location: nucleoplasm
Enzyme or catalyst: KAT6A:ING5:MEAF6:BRPF1,(2,3):PML:p-S15,S20-TP53, acetyltransferase activity (active unit: KAT6A) (EC 2.3.1)
Where:
  KAT6A:ING5:MEAF6:BRPF1,(2,3):PML:Ac-K120,K382,p-S15,S20-TP53 Tetramer = complex of KAT6A:ING5:MEAF6:BRPF1,(2,3), PML, Ac-K120,K382,p-S15,S20-TP53 Tetramer
  Ac-K120,K382,p-S15,S20-TP53 Tetramer = complex of 4 phospho-Ac-K120,K382,p-S15,S20-TP53 (Tp53)
  phospho-Ac-K120,K382,p-S15,S20-TP53 (Tp53): with O-phospho-L-serine at 20, O-phospho-L-serine at 15, N6-acetyl-L-lysine at 120, N6-acetyl-L-lysine at 382
PMID: 23431171
Followed by: step 5

5. MTA2-NuRD complex deacetylates TP53
4 H2O + BRD7:Ac-K382,p-S15,S20-TP53:EP300, KAT6A:ING5:MEAF6:BRPF1,(2,3):PML:Ac-K120,K382,p-S15,S20-TP53 => 4 acetate + KAT6A:ING5:MEAF6:BRPF1,(2,3):PML:Ac-K120,p-S15,S20-TP53, BRD7:p-S15,S20-TP53:EP300
Location: nucleoplasm
Enzyme or catalyst: MTA2-NuRD complex, histone deacetylase activity (EC 3.5.1.98)
Where:
  BRD7:Ac-K382,p-S15,S20-TP53:EP300, KAT6A:ING5:MEAF6:BRPF1,(2,3):PML:Ac-K120,K382,p-S15,S20-TP53 = any of BRD7:Ac-K382,p-S15,S20-TP53:EP300, KAT6A:ING5:MEAF6:BRPF1,(2,3):PML:Ac-K120,K382,p-S15,S20-TP53 Tetramer
  KAT6A:ING5:MEAF6:BRPF1,(2,3):PML:Ac-K120,p-S15,S20-TP53, BRD7:p-S15,S20-TP53:EP300 = any of KAT6A:ING5:MEAF6:BRPF1,(2,3):PML:Ac-K120,p-S15,S20-TP53 Tetramer, BRD7:p-S15,S20-TP53:EP300
  KAT6A:ING5:MEAF6:BRPF1,(2,3):PML:Ac-K120,p-S15,S20-TP53 Tetramer = complex of Ac-K120,p-S15,S20-TP53 Tetramer, KAT6A:ING5:MEAF6:BRPF1,(2,3), PML
  Ac-K120,p-S15,S20-TP53 Tetramer = complex of 4 phospho-Ac-K120,p-S15,S20-TP53 (Tp53)
  phospho-Ac-K120,p-S15,S20-TP53 (Tp53): with O-phospho-L-serine at 20, O-phospho-L-serine at 15, N6-acetyl-L-lysine at 120
  MTA2-NuRD complex = complex of (GATAD2A, GATAD2B), HDAC1:HDAC2, MTA2, B5DFB2, MBD3, RBBP7, Mi-2
  (GATAD2A, GATAD2B) = any of Gatad2a, Gatad2b
  HDAC1:HDAC2 = complex of HDAC2, Hdac1
  Mi-2 = any of CHD4, CHD3
PMID: 11099047

6. AKT phosphorylates KAT6A
ATP + KAT6A:ING5:MEAF6:BRPF1,(2,3) => p-T369-KAT6A:ING5:MEAF6:BRPF1,(2,3) + ADP
Location: nucleoplasm
Enzyme or catalyst: Active AKT, protein serine/threonine kinase activity (EC 2.7.11.-)
Where:
  p-T369-KAT6A:ING5:MEAF6:BRPF1,(2,3) = complex of p-T369-KAT6A (Kat6a), ING5, BRPF1, (BRPF2, 3), MEAF6
  p-T369-KAT6A (Kat6a): with O-phospho-L-threonine at 369
PMID: 23431171

Members (sub-pathways included) (30): A0A8I6GJ67, Akt1, Akt2, Akt3, B5DEF8, B5DFB2, Brd1, Brd7, Brpf1, Brpf3, Chd3, Chd4, Ep300, Gatad2a, Gatad2b, Hdac1, Hdac2, Ing5, Kat6a, Map2k6, Mbd3, Meaf6, Mta2, Pip4k2a, Pip4k2b, Pip4k2c, Pip4p1, Pml, Rbbp7, Tp53